Organism: Microcystis aeruginosa NIES-843, genome GCF_000010625.1 (Cyanobacteriota); 11 of 27 orthologous groups of one pathway present.

- GspE, Type II secretion system/type IV pilus assembly ATPase GspE/PulE/PilB (COG2804): MAE_RS01865 (WP_012264075.1, 671 aa)
- GspF, Type II secretion system/type IV pilus membrane platform protein GspF/PulF/PilC (COG1459): MAE_RS01875 (WP_012264076.1, 404 aa)
- GspL, Type II secretion system/type IV pilus alignment protein GspL/PulL/PilM (COG4972): MAE_RS04275 (WP_012264475.1, 371 aa)
- GspM, Type II secretion system/type IV pilus alignment protein GspM/PulM/PilN (COG3166): MAE_RS04280 (WP_004163474.1, 256 aa)
- GspO, Type II secretion system/type IV prepilin peptidase GspO/PulO/PilD (COG1989): MAE_RS25055 (WP_041804395.1, 269 aa)
- GspO, Type II secretion system/type IV prepilin peptidase GspO/PulO/PilD (COG2165): MAE_RS15465 (WP_041804152.1, 209 aa), MAE_RS20205 (WP_012267210.1, 174 aa)
- ComE, Type II secretion system/DNA uptake membrane channel ComE/HofQ (COG4796): MAE_RS04290 (WP_041803796.1, 698 aa)
- PulJ, Type II secretion system protein PulJ/XcpW (COG4795): MAE_RS10160 (WP_012265492.1, 387 aa)
- PilO, Type II secretion system/type IV pilus alignment protein PilO (COG3167): MAE_RS04285 (WP_004163472.1, 263 aa)
- PilF, Type IV pilus assembly pilotin PilF, contains TPR repeats (COG3063): MAE_RS06285 (WP_041803880.1, 250 aa), MAE_RS11005 (WP_012265638.1, 276 aa), MAE_RS17840 (WP_012266816.1, 317 aa)
- PilT, Type IV pilus retraction ATPase PilT/PilU (COG2805): MAE_RS01870 (WP_002797770.1, 366 aa), MAE_RS06950 (WP_012264940.1, 438 aa)
Not found in this genome: EpsS (COG6003), FimT (COG4970), GspC (COG3031), GspD (COG1450), GspN (COG6001), GspS (COG6002), FimV (COG3170), PilA (COG4969), PilE (COG4968), PilJ (COG6004), PilV (COG4967), PilW (COG4966), PilX (COG4726), PilY1 (COG3419), PilX2 (COG6006), PilY2 (COG6005)

Pathway or system: Type II secretion/Type IV pili.
